# External stimuli response > pathogen > defense mechanisms > defensin activities

Organism: Glycine max
Source: MapMan bin assignment (PLAZA 5.0)

External stimuli response > pathogen > defense mechanisms > defensin activities > defensin (PDF1) (2):
Glyma.18G027700 LOC100779239

External stimuli response > pathogen > defense mechanisms > defensin activities > defensin (PDF2) (7):
LOC547938, LOC100798577, Glyma.04G205200, LOC100788332, LOC102666433, LOC100306228, LOC547843

External stimuli response > pathogen > defense mechanisms > defensin activities > defensin (PDF3) (13):
- Glyma.06G244000
- Glyma.06G244500
- Glyma.06G244650
- Glyma.06G244700
- Glyma.06G244750
- Glyma.06G272000
- Glyma.06G272100
- Glyma.08G228400
- Glyma.12G142600
- Glyma.15G161550
- Glyma.15G164300
- Glyma.15G164400
- LOC100812654 (defensin-like protein 183)

Identifier: 26.9.3.2
Parent bin: External stimuli response > pathogen > defense mechanisms
Child terms with annotated genes: External stimuli response > pathogen > defense mechanisms > defensin activities > defensin (PDF1) (2); External stimuli response > pathogen > defense mechanisms > defensin activities > defensin (PDF2) (7); External stimuli response > pathogen > defense mechanisms > defensin activities > defensin (PDF3) (13)
